L-methionine biosynthesis via de novo pathway in Micromonospora arborensis

Class: Amino-acid biosynthesis. Proteins placed by automatic annotation (unreviewed entries).

Sub-pathway: L-homoserine from L-aspartate
Step 1 of 3: aspartate kinase (EC 2.7.2.4). Genes: C7C45_11715 (A0A318NP12)
  L-aspartate + ATP = 4-phospho-L-aspartate + ADP [RHEA:23776]
Step 2 of 3: aspartate-semialdehyde dehydrogenase (EC 1.2.1.11). Genes: asd (C7C45_11720, A0A318NQK1), asd (C7C45_00145, A0A318NWT4)
  L-aspartate 4-semialdehyde + phosphate + NADP(+) = 4-phospho-L-aspartate + NADPH + H(+) [RHEA:24284]
Step 3 of 3: homoserine dehydrogenase (EC 1.1.1.3). Genes: C7C45_00740 (A0A318NQX0)
  L-homoserine + NAD(+) = L-aspartate 4-semialdehyde + NADH + H(+) [RHEA:15757]
  L-homoserine + NADP(+) = L-aspartate 4-semialdehyde + NADPH + H(+) [RHEA:15761]

Sub-pathway: L-methionine from L-homocysteine (MetH route)
Step 1 of 1: methionine synthase (EC 2.1.1.13). Genes: metH (C7C45_28815, A0A318NFX0)
  (6S)-5-methyl-5,6,7,8-tetrahydrofolate + L-homocysteine = (6S)-5,6,7,8-tetrahydrofolate + L-methionine [RHEA:11172]
